A KEGG organism pathway
Organism: Pseudomonas wadenswilerensis B21-022
Derived from the reference map by orthology, which does not show that the pathway is active here.
Only part of this genome's gene assignments is listed here.

## Reactions
- D-Glucose 1-phosphate <=> alpha-D-Glucose 6-phosphate (R00959, EC 5.4.2.2). Catalysed by phosphoglucomutase: pgm (LOY45_12255).

This pathway is Galactose metabolism - Pseudomonas wadenswilerensis B21-022.
KEGG pathway pwd00052
Class: Metabolism > Carbohydrate metabolism
